A KEGG organism pathway
Organism: Providencia manganoxydans (Prokaryotes > Bacteria > Enterobacteria > Providencia)
The steps and any description are KEGG's general ones. This genome's genes are matched to them by orthology.
Only part of this genome's gene assignments is listed here.

Reaction sequence 1 (genes listed for only part of it):
(1) L-Aspartate => 4-Phospho-L-aspartate. ATP + L-Aspartate <=> ADP + 4-Phospho-L-aspartate (R00480, EC 2.7.2.4). Catalysed by aspartate kinase: lysC (JI723_02305); bifunctional aspartokinase / homoserine dehydrogenase 1: thrA (JI723_03545).
(2) 4-Phospho-L-aspartate => L-Aspartate 4-semialdehyde. L-Aspartate 4-semialdehyde + Orthophosphate + NADP+ <=> 4-Phospho-L-aspartate + NADPH + H+ (R02291, EC 1.2.1.11). Catalysed by aspartate-semialdehyde dehydrogenase: asd (JI723_00035).
(3) L-Aspartate 4-semialdehyde => (2S,4S)-4-Hydroxy-2,3,4,5-tetrahydrodipicolinate. L-Aspartate 4-semialdehyde + Pyruvate <=> (2S,4S)-4-Hydroxy-2,3,4,5-tetrahydrodipicolinate + H2O (R10147, EC 4.3.3.7). Catalysed by 4-hydroxy-tetrahydrodipicolinate synthase: dapA (JI723_09245), dapA (JI723_11110).
(4) (2S,4S)-4-Hydroxy-2,3,4,5-tetrahydrodipicolinate => 2,3,4,5-Tetrahydrodipicolinate. 2,3,4,5-Tetrahydrodipicolinate + NAD+ + H2O <=> (2S,4S)-4-Hydroxy-2,3,4,5-tetrahydrodipicolinate + NADH + H+ (R04198, EC 1.17.1.8). Catalysed by 4-hydroxy-tetrahydrodipicolinate reductase: dapB (JI723_03660). Alternatively: 2,3,4,5-Tetrahydrodipicolinate + NADP+ + H2O <=> (2S,4S)-4-Hydroxy-2,3,4,5-tetrahydrodipicolinate + NADPH + H+ (R04199, EC 1.17.1.8). Catalysed by 4-hydroxy-tetrahydrodipicolinate reductase: dapB.
(5) 2,3,4,5-Tetrahydrodipicolinate => N-Succinyl-2-L-amino-6-oxoheptanedioate. Succinyl-CoA + 2,3,4,5-Tetrahydrodipicolinate + H2O <=> CoA + N-Succinyl-2-L-amino-6-oxoheptanedioate (R04365, EC 2.3.1.117). Catalysed by 2,3,4,5-tetrahydropyridine-2,6-dicarboxylate N-succinyltransferase: dapD (JI723_15780).
(6) N-Succinyl-2-L-amino-6-oxoheptanedioate <=> N-Succinyl-LL-2,6-diaminoheptanedioate. N-Succinyl-LL-2,6-diaminoheptanedioate + 2-Oxoglutarate <=> N-Succinyl-2-L-amino-6-oxoheptanedioate + L-Glutamate (R04475, EC 2.6.1.17). Catalysed by acetylornithine/N-succinyldiaminopimelate aminotransferase: JI723_01910.
(7) N-Succinyl-LL-2,6-diaminoheptanedioate => LL-2,6-Diaminoheptanedioate. N-Succinyl-LL-2,6-diaminoheptanedioate + H2O <=> Succinate + LL-2,6-Diaminoheptanedioate (R02734, EC 3.5.1.18). Catalysed by succinyl-diaminopimelate desuccinylase: JI723_10220.
(8) LL-2,6-Diaminoheptanedioate <=> meso-2,6-Diaminoheptanedioate (R02735, EC 5.1.1.7). Catalysed by diaminopimelate epimerase: dapF (JI723_18610).
(9) meso-2,6-Diaminoheptanedioate => L-Lysine. Reaction R00451.

Further reactions:
- meso-2,6-Diaminoheptanedioate => UDP-N-acetylmuramoyl-L-alanyl-gamma-D-glutamyl-meso-2,6-diaminopimelate. ATP + UDP-N-acetylmuramoyl-L-alanyl-D-glutamate + meso-2,6-Diaminoheptanedioate <=> ADP + Orthophosphate + UDP-N-acetylmuramoyl-L-alanyl-gamma-D-glutamyl-meso-2,6-diaminopimelate (R02788, EC 6.3.2.13). Catalysed by UDP-N-acetylmuramoyl-L-alanyl-D-glutamate--2,6-diaminopimelate ligase: murE (JI723_06295).
- UDP-N-acetylmuramoyl-L-alanyl-gamma-D-glutamyl-meso-2,6-diaminopimelate => UDP-N-acetylmuramoyl-L-alanyl-D-glutamyl-6-carboxy-L-lysyl-D-alanyl-D-alanine. ATP + UDP-N-acetylmuramoyl-L-alanyl-gamma-D-glutamyl-meso-2,6-diaminopimelate + D-Alanyl-D-alanine <=> ADP + Orthophosphate + UDP-N-acetylmuramoyl-L-alanyl-D-glutamyl-6-carboxy-L-lysyl-D-alanyl-D-alanine (R04617, EC 6.3.2.10). Catalysed by UDP-N-acetylmuramoyl-tripeptide--D-alanyl-D-alanine ligase: murF (JI723_06300).
- L-Homoserine <=> L-Aspartate 4-semialdehyde. L-Homoserine + NAD+ <=> L-Aspartate 4-semialdehyde + NADH + H+ (R01773, EC 1.1.1.3). Catalysed by bifunctional aspartokinase / homoserine dehydrogenase 1: thrA.
- L-Homoserine <=> L-Aspartate 4-semialdehyde. L-Homoserine + NADP+ <=> L-Aspartate 4-semialdehyde + NADPH + H+ (R01775, EC 1.1.1.3). Catalysed by bifunctional aspartokinase / homoserine dehydrogenase 1: thrA.

The pathway described above: Lysine biosynthesis - Providencia manganoxydans
KEGG pathway pmag00300
Class: Metabolism > Amino acid metabolism

Modules complete in this genome:
- Lysine biosynthesis, DAP dehydrogenase pathway, aspartate => lysine (M00526)
- Lysine biosynthesis, succinyl-DAP pathway, aspartate => lysine (M00016)
